# Riboflavin metabolism - Exiguobacterium sp. U13-1
KEGG pathway exu00740
Organism: Exiguobacterium sp. U13-1 (Prokaryotes > Bacteria > Bacilli > Exiguobacterium)
Derived from the reference map by orthology, which does not show that the pathway is active here.
Class: Metabolism > Metabolism of cofactors and vitamins

Riboflavin biosynthesis, plants and bacteria, GTP => riboflavin/FMN/FAD (module M00125, complete in this genome)
1. GTP => 2,5-Diamino-6-(5-phospho-D-ribosylamino)pyrimidin-4(3H)-one. GTP + 4 H2O <=> Formate + 2,5-Diamino-6-(5-phospho-D-ribosylamino)pyrimidin-4(3H)-one + 2 Orthophosphate (R00425, EC 3.5.4.25). Catalysed by 3,4-dihydroxy 2-butanone 4-phosphate synthase / GTP cyclohydrolase II: ESP131_00460.
2. 2,5-Diamino-6-(5-phospho-D-ribosylamino)pyrimidin-4(3H)-one => 5-Amino-6-(5'-phosphoribosylamino)uracil. 2,5-Diamino-6-(5-phospho-D-ribosylamino)pyrimidin-4(3H)-one + H2O <=> 5-Amino-6-(5'-phosphoribosylamino)uracil + Ammonia (R03459, EC 3.5.4.26). Catalysed by diaminohydroxyphosphoribosylaminopyrimidine deaminase / 5-amino-6-(5-phosphoribosylamino)uracil reductase: ESP131_00470.
3. 5-Amino-6-(5'-phosphoribosylamino)uracil => 5-Amino-6-(5'-phospho-D-ribitylamino)uracil. 5-Amino-6-(5'-phospho-D-ribitylamino)uracil + NADP+ <=> 5-Amino-6-(5'-phosphoribosylamino)uracil + NADPH + H+ (R03458, EC 1.1.1.193). Catalysed by diaminohydroxyphosphoribosylaminopyrimidine deaminase / 5-amino-6-(5-phosphoribosylamino)uracil reductase: ESP131_00470.
4. 5-Amino-6-(5'-phospho-D-ribitylamino)uracil => 5-Amino-6-(1-D-ribitylamino)uracil. 5-Amino-6-(5'-phospho-D-ribitylamino)uracil + H2O <=> 5-Amino-6-(1-D-ribitylamino)uracil + Orthophosphate (R07280, EC 3.1.3.104). Catalysed by 5-amino-6-(5-phospho-D-ribitylamino)uracil phosphatase: ESP131_06415.
5. New starting compound: D-Ribulose 5-phosphate => L-3,4-Dihydroxybutan-2-one 4-phosphate. D-Ribulose 5-phosphate <=> L-3,4-Dihydroxybutan-2-one 4-phosphate + Formate (R07281, EC 4.1.99.12). Catalysed by 3,4-dihydroxy 2-butanone 4-phosphate synthase / GTP cyclohydrolase II: ESP131_00460.
6. 5-Amino-6-(1-D-ribitylamino)uracil + L-3,4-Dihydroxybutan-2-one 4-phosphate => 6,7-Dimethyl-8-(D-ribityl)lumazine. 5-Amino-6-(1-D-ribitylamino)uracil + L-3,4-Dihydroxybutan-2-one 4-phosphate <=> 6,7-Dimethyl-8-(D-ribityl)lumazine + 2 H2O + Orthophosphate (R04457, EC 2.5.1.78). Catalysed by 6,7-dimethyl-8-ribityllumazine synthase: ESP131_00455.
7. 6,7-Dimethyl-8-(D-ribityl)lumazine => Riboflavin. 2 6,7-Dimethyl-8-(D-ribityl)lumazine <=> Riboflavin + 5-Amino-6-(1-D-ribitylamino)uracil (R00066, EC 2.5.1.9). Catalysed by riboflavin synthase: ESP131_00465.
8. Riboflavin => FMN. ATP + Riboflavin <=> ADP + FMN (R00549, EC 2.7.1.26). Catalysed by riboflavin kinase / FMN adenylyltransferase: ESP131_12500.
9. FMN => FAD. ATP + FMN <=> Diphosphate + FAD (R00161, EC 2.7.7.2). Catalysed by riboflavin kinase / FMN adenylyltransferase: ESP131_12500.

Further reactions
  FMN => Reduced FMN. Reduced FMN + NADP+ <=> FMN + NADPH + H+ (R05706, EC 1.5.1.38). Catalysed by FMN reductase (NADPH): ESP131_05375.
  Dimethylallyl diphosphate => Dimethylallyl phosphate. Dimethylallyl diphosphate + H2O <=> Dimethylallyl phosphate + Orthophosphate (R12896, EC 3.6.1.-). Catalysed by ADP-ribose diphosphatase: ESP131_07605.
  Prenol => Dimethylallyl phosphate. Prenol + ATP <=> Dimethylallyl phosphate + ADP (R12897, EC 2.7.1.-). Catalysed by hydroxyethylthiazole kinase: ESP131_05275.

Modules complete in this genome
  Riboflavin biosynthesis, plants and bacteria, GTP => riboflavin/FMN/FAD (M00125)
